Chlorocyclohexane and chlorobenzene degradation in Lachnoclostridium sp. SNUG30386 / [Clostridium] sp. CAG:43 (metagenomic species pangenome msp_0346)
Subsystem of Gut microbiome atlas model msp_0346, a genome-scale metabolic model of Lachnoclostridium sp. SNUG30386 / [Clostridium] sp. CAG:43 (metagenomic species pangenome msp_0346). It holds 4 reactions.
The model file names no subsystems; reactions are grouped by the subsystem or pathway that their identifiers have in BiGG, VMH, KEGG or MetaCyc, so a group may be only a fragment of its pathway.

1. 1,3,4,6-Tetrachloro-1,4-cyclohexadiene chlorohydrolase, EC 3.8.1.5
   H2O + 1,3,4,6-Tetrachloro-1,4-cyclohexadiene <=> H+ + Cl- + 2,4,5-Trichloro-2,5-cyclohexadiene-1-ol  (cytosol)

2. rxn03671, EC 3.8.1.5
   H2O + 2,4,5-Trichloro-2,5-cyclohexadiene-1-ol <=> H+ + Cl- + 2,5-Dichloro-2,5-cyclohexadiene-1,4-diol  (cytosol)

3. beta-hexachlorocyclohexane halidohydrolase, EC 3.8.1.5
   H2O + beta-BHC <=> H+ + Cl- + beta-2,3,4,5,6-Pentachlorocyclohexanol  (cytosol)

4. beta-2,3,4,5,6-Pentachlorocyclohexanol halidohydrolase, EC 3.8.1.5
   H2O + beta-2,3,4,5,6-Pentachlorocyclohexanol <=> H+ + Cl- + beta-2,3,5,6-Tetrachloro-1,4-cyclohexanediol  (cytosol)